Adenosylcobalamin biosynthesis in Halomonas beimenensis

Class: Cofactor biosynthesis. Proteins placed by automatic annotation (unreviewed entries).

Sub-pathway: adenosylcobalamin from cob(II)yrinate a,c-diamide
Step 2 of 7: corrinoid adenosyltransferase (EC 2.5.1.17). Genes: cobA1 (BEI_0812, A0A291P4K1), cobA2 (BEI_1069, A0A291P594)
  2 cob(II)yrinate a,c diamide + reduced [electron-transfer flavoprotein] + 2 ATP = 2 adenosylcob(III)yrinate a,c-diamide + 2 triphosphate + oxidized [electron-transfer flavoprotein] + 3 H(+) [RHEA:11528]
  2 cob(II)alamin + reduced [electron-transfer flavoprotein] + 2 ATP = 2 adenosylcob(III)alamin + 2 triphosphate + oxidized [electron-transfer flavoprotein] + 3 H(+) [RHEA:28671]
Step 5 of 7: adenosylcobinamide-phosphate guanylyltransferase (EC 2.7.7.62); adenosylcobinamide kinase (EC 2.7.1.156). Genes: cobP1 (BEI_1062, A0A291P5A7)
  adenosylcob(III)inamide phosphate + GTP + H(+) = adenosylcob(III)inamide-GDP + diphosphate [RHEA:22712]
  adenosylcob(III)inamide + ATP = adenosylcob(III)inamide phosphate + ADP + H(+) [RHEA:15769]
  adenosylcob(III)inamide + GTP = adenosylcob(III)inamide phosphate + GDP + H(+) [RHEA:15765]
Step 7 of 7: adenosylcobinamide-GDP ribazoletransferase (EC 2.7.8.26). Genes: cobS (BEI_1063, A0A291P591)
  alpha-ribazole + adenosylcob(III)inamide-GDP = adenosylcob(III)alamin + GMP + H(+) [RHEA:16049]
  alpha-ribazole 5'-phosphate + adenosylcob(III)inamide-GDP = adenosylcob(III)alamin 5'-phosphate + GMP + H(+) [RHEA:23560]

Not placed at a step:
Member: threonine-phosphate decarboxylase (EC 4.1.1.81). Genes: cobD (BEI_1061, A0A291P5B2)
  O-phospho-L-threonine + H(+) = (R)-1-aminopropan-2-yl phosphate + CO2 [RHEA:11492]
Other members. Genes: cbiB (BEI_1060, A0A291P587), cobQ (BEI_1070, A0A291P599), cobP2 (BEI_1064, A0A291P5A2)
